Organism: Micromonas commoda
Source: MapMan bin assignment (PLAZA 5.0)

Component Pex13 (1):
MCO15G241

Component Pex14 (1):
MCO04G191

MapMan bin: Protein translocation > peroxisome > importomer translocation system > cargo-receptor docking complex
Identifier: 23.4.1.2
Parent bin: Protein translocation > peroxisome > importomer translocation system
Child terms with annotated genes: Protein translocation > peroxisome > importomer translocation system > cargo-receptor docking complex > component Pex13 (1); Protein translocation > peroxisome > importomer translocation system > cargo-receptor docking complex > component Pex14 (1)
